A KEGG organism pathway
Organism: Actimicrobium sp. CCC2.4 (Prokaryotes > Bacteria > Betaproteobacteria > Actimicrobium)
The steps and any description are KEGG's general ones. This genome's genes are matched to them by orthology.

[Reaction sequence 1]
Step 1: D-Glucose 1-phosphate => dTDP-glucose. dTTP + D-Glucose 1-phosphate <=> Diphosphate + dTDP-glucose (R02328, EC 2.7.7.24). Catalysed by glucose-1-phosphate thymidylyltransferase: rfbA (RHM62_18605).
Step 2: dTDP-glucose => dTDP-4-oxo-6-deoxy-D-glucose. dTDP-glucose <=> dTDP-4-oxo-6-deoxy-D-glucose + H2O (R06513, EC 4.2.1.46). Catalysed by dTDP-glucose 4,6-dehydratase: rfbB (RHM62_18615).
Step 3: dTDP-4-oxo-6-deoxy-D-glucose <=> dTDP-4-dehydro-beta-L-rhamnose (R06514, EC 5.1.3.13). Catalysed by dTDP-4-dehydrorhamnose 3,5-epimerase: rfbC (RHM62_18600).
Step 4: dTDP-4-dehydro-beta-L-rhamnose => dTDP-L-rhamnose. dTDP-L-rhamnose + NADP+ <=> dTDP-4-dehydro-beta-L-rhamnose + NADPH + H+ (R02777, EC 1.1.1.133). Catalysed by dTDP-4-dehydrorhamnose reductase: rfbD (RHM62_18610).

This pathway is Polyketide sugar unit biosynthesis - Actimicrobium sp. CCC2.4.
KEGG pathway actb00523
Class: Metabolism > Metabolism of terpenoids and polyketides

[Modules complete in this genome]
  dTDP-L-Rha biosynthesis, Glc-1P => dTDP-L-Rha (M00793)
